Aromatic Compounds Degradation, B Ketoadipate pathway in Neptunomonas qingdaonensis CGMCC 1 10971
Subsystem of EMBL GEMs Neptunomonas qingdaonensis CGMCC 1 10971, a genome-scale metabolic model of Neptunomonas qingdaonensis CGMCC 1 10971. It holds 6 reactions and 2 genes.
The model file names no subsystems; reactions are grouped by the subsystem or pathway that their identifiers have in BiGG, VMH, KEGG or MetaCyc, so a group may be only a fragment of its pathway.

- 3-Dehydroshikimate → H2O + 3,4-Dihydroxybenzoate in the cytosol. Dehydroshikimate dehydratase (EC 4.2.1.118), no gene assigned.
- O2 + 3,4-Dihydroxybenzoate → 2 H+ + Cis,cis-Butadiene-1,2,4-tricarboxylate in the cytosol. Protocatechuate 3 4 dioxygenase (EC 1.13.11.3), no gene assigned.
- H+ + Cis,cis-Butadiene-1,2,4-tricarboxylate → 4-Carboxymuconolactone in the cytosol. MUCCY kt (EC 5.5.1.2), no gene assigned.
- H+ + 4-Carboxymuconolactone → CO2 + 5-Oxo-4,5-dihydrofuran-2-acetate in the cytosol. 4CMLCL kt (EC 4.1.1.44), encoded by WP_090725414.1.
- H2O + 5-Oxo-4,5-dihydrofuran-2-acetate → H+ + 3-Oxoadipate in the cytosol. 3-oxoadipate enol-lactone hydrolase (EC 3.1.1.24), encoded by WP_090729099.1.
- Succinyl-CoA + 3-Oxoadipate → 3-Oxoadipyl-CoA + Succinate in the cytosol. 3-oxoadipate CoA-transferase (EC 2.8.3.6), no gene assigned.

Genes: WP_090725414.1, WP_090729099.1